7,8-dihydroneopterin triphosphate biosynthesis in Paraburkholderia franconis

Class: Cofactor biosynthesis. Proteins placed by automatic annotation (unreviewed entries).

Sub-pathway: 7,8-dihydroneopterin triphosphate from GTP
Step 1 of 1: GTP cyclohydrolase I (EC 3.5.4.16). Genes: folE (GCT13_12355, A0A7X1N955), folE2 (GCT13_13540, A0A7X1NAI0)
  GTP + H2O = 7,8-dihydroneopterin 3'-triphosphate + formate + H(+) [RHEA:17473]
